Glycerolipid metabolism - Ornithinimicrobium avium
KEGG pathway orn00561
Organism: Ornithinimicrobium avium (Prokaryotes > Bacteria > Actinomycetota > Ornithinimicrobium)
Derived from the reference map by orthology, which does not show that the pathway is active here.
Only part of this genome's gene assignments is listed here.
Class: Metabolism > Lipid metabolism

[Reactions]
- 1-Acyl-sn-glycerol 3-phosphate => Phosphatidate. Phosphatidate + CoA <=> 1-Acyl-sn-glycerol 3-phosphate + Acyl-CoA (R02241, EC 2.3.1.51). Catalysed by 1-acyl-sn-glycerol-3-phosphate acyltransferase: DV701_05140, DV701_14130.
- 1,2-Diacyl-sn-glycerol => Triacylglycerol. Triacylglycerol + CoA <=> 1,2-Diacyl-sn-glycerol + Acyl-CoA (R02251, EC 2.3.1.20). Catalysed by wax synthase / diacylglycerol O-acyltransferase: DV701_05435.
- UDP-glucose => UDP-6-sulfoquinovose. UDP-glucose + Sulfite <=> UDP-6-sulfoquinovose + H2O (R05775, EC 3.13.1.1). Catalysed by UDP-sulfoquinovose synthase: DV701_16175.
- sn-Glycerol 3-phosphate => Glycerol. sn-Glycerol 3-phosphate + H2O <=> Glycerol + Orthophosphate (R00841, EC 3.1.3.21). Catalysed by glycerol-1-phosphatase: DV701_01810.
- Glycerol => sn-Glycerol 3-phosphate. ATP + Glycerol <=> ADP + sn-Glycerol 3-phosphate (R00847, EC 2.7.1.30). Catalysed by glycerol kinase: glpK (DV701_00785).
- 1,2-Diacyl-sn-glycerol => Phosphatidate. ATP + 1,2-Diacyl-sn-glycerol <=> ADP + Phosphatidate (R02240, EC 2.7.1.107). Catalysed by diacylglycerol kinase (ATP): DV701_02860.
- Diglucosyldiacylglycerol => Glycerophosphoglycoglycerolipid. Phosphatidylglycerol + Diglucosyldiacylglycerol <=> 1,2-Diacyl-sn-glycerol + Glycerophosphoglycoglycerolipid (R05081, EC 2.7.8.20). Catalysed by lipoteichoic acid synthase: DV701_05360, DV701_17895.
- Digalactosyl-diacylglycerol => 1,2-Diacyl-3-beta-D-galactosyl-sn-glycerol. Digalactosyl-diacylglycerol + H2O <=> 1,2-Diacyl-3-beta-D-galactosyl-sn-glycerol + D-Galactose (R04470, EC 3.2.1.22). Catalysed by alpha-galactosidase: DV701_15010.
- 1,2-Diacyl-sn-glycerol => 1,2-Diacyl-3-alpha-D-glucosyl-sn-glycerol. UDP-glucose + 1,2-Diacyl-sn-glycerol <=> UDP + 1,2-Diacyl-3-alpha-D-glucosyl-sn-glycerol (R10850, EC 2.4.1.337). Catalysed by 1,2-diacylglycerol 3-alpha-glucosyltransferase: DV701_07875, DV701_15600.
- alpha-Kojibiosyldiacylglycerol => Glycerophosphoglycoglycerolipid. Phosphatidylglycerol + alpha-Kojibiosyldiacylglycerol <=> 1,2-Diacyl-sn-glycerol + Glycerophosphoglycoglycerolipid (R10849, EC 2.7.8.20). Catalysed by lipoteichoic acid synthase: DV701_05360, DV701_17895.
- Glycerone => Glycerone phosphate. Phosphoenolpyruvate + Glycerone <=> Pyruvate + Glycerone phosphate (R01012, EC 2.7.1.121). Catalysed by phosphoenolpyruvate---glycerone phosphotransferase subunit DhaK: DV701_01235; phosphoenolpyruvate---glycerone phosphotransferase subunit DhaL: dhaL (DV701_01240).
- D-Glyceraldehyde <=> D-Glycerate. D-Glyceraldehyde + NAD+ + H2O <=> D-Glycerate + NADH + H+ (R01752, EC 1.2.1.3). Catalysed by aldehyde dehydrogenase (NAD+): DV701_00225, DV701_04975, DV701_08365, DV701_17820.
- D-Glycerate => 2-Phospho-D-glycerate. D-Glycerate + ATP <=> 2-Phospho-D-glycerate + ADP (R08572, EC 2.7.1.165). Catalysed by glycerate 2-kinase: DV701_05240, DV701_09505.
